Pathway: Nucleocytoplasmic transport - Centruroides vittatus (striped bark scorpion)
KEGG pathway cvs03013
Organism: Centruroides vittatus (striped bark scorpion) (Eukaryotes > Animals > other Arthropods > Chelicerates)
Genes are placed on KEGG's reference pathway by orthology. The organism may not use every step.
Only part of this genome's gene assignments is listed here.
Class: Genetic Information Processing > Translation

[Genes]
* 136972706: elongation factor 1-alpha [K03231]
* Nmd3 (136988505): 60S ribosomal export protein NMD3 [K07562]
* 136987589: nucleoprotein TPR [K09291]
* lwr (136983756): ubiquitin-conjugating enzyme E2 I [K10577]
* Hel25E (136987041): ATP-dependent RNA helicase UAP56/SUB2 [K12812; EC 5.6.2.7]
* Acn (136990311): apoptotic chromatin condensation inducer in the nucleus [K12875]
* tsu (136976409): RNA-binding protein 8A [K12876]
* mago (136983166): protein mago nashi [K12877]
* Hpr1 (136982253): THO complex subunit 1 [K12878]
* tho2 (136970143): THO complex subunit 2 [K12879]
* tex (136980729): THO complex subunit 3 [K12880]
* 136970329: THO complex subunit 4 [K12881]
* Cbp80 (136985940): nuclear cap-binding protein subunit 1 [K12882]
* Cbp20 (136986152): nuclear cap-binding protein subunit 2 [K12883]
* 136989105: nuclear cap-binding protein subunit 2 [K12883]
* 136988107: ATP-dependent RNA helicase [K13025; EC 5.6.2.7]
* Pnn (136969586): pinin [K13114]
* Snup (136984257): snurportin-1 [K13151]
* thoc5 (136973267): THO complex subunit 5 [K13174]
* thoc6 (136982598): THO complex subunit 6 [K13175]
* thoc7 (136981309): THO complex subunit 7 [K13176]
* Sec13 (136989887): protein transport protein SEC13 [K14004]
* 136984958: nuclear RNA export factor [K14284]
* Nxt1 (136988033): NTF2-related export protein 1/2 [K14285]
* 136969976: exportin-T [K14288]
* Ranbp21 (136984606): exportin-5 [K14289]
* emb (136969572): exportin-1 [K14290]
* 136973591: phosphorylated adapter RNA export protein [K14291]
* Fs(2)Ket (136974613): importin subunit beta-1 [K14293]
* Pym (136974083): partner of Y14 and mago [K14294]
* Nup50 (136989939): nuclear pore complex protein Nup50 [K14295]
* 136970144: nuclear pore complex protein Nup153 [K14296]
* 136984650: nuclear pore complex protein Nup98-Nup96-like isoform X1 [K14297]
* 136971426: mRNA export factor [K14298]
* Rae1 (136989796): mRNA export factor [K14298]
* Nup44A (136982965): nucleoporin SEH1 [K14299]
* Nup133 (136986904): nuclear pore complex protein Nup133 [K14300]
* Nup107 (136981539): nuclear pore complex protein Nup107 [K14301]
* Nup37 (136990069): nuclear pore complex protein Nup37 [K14302]
* Nup160 (136983975): nuclear pore complex protein Nup160 [K14303]
* Nup75 (136977876): nuclear pore complex protein Nup85 [K14304]
* Nup43 (136972985): nuclear pore complex protein Nup43 [K14305]
* 136987531: nucleoporin p58/p45 [K14307]
* Nup54 (136983342): nuclear pore complex protein Nup54 [K14308]
* 136988666: nuclear pore complex protein Nup93 [K14309]
* Nup205 (136979278): nuclear pore complex protein Nup205 [K14310]
* Nup188 (136986266): nuclear pore complex protein Nup188 [K14311]
* Nup154 (136973766): nuclear pore complex protein Nup155 [K14312]
* Nup35 (136986584): nuclear pore complex protein Nup53 [K14313]
* 136973741: nuclear pore complex protein Nup210 [K14314]
* mbo (136985020): nuclear pore complex protein Nup88 [K14318]
* RanGAP (136970680): Ran GTPase-activating protein 1 [K14319]
* Aladin (136974530): aladin [K14320]
* 136968087: nucleoporin-like protein 2 [K14321]
* 136974623: protein CASC3 [K14323]
* Bin1 (136976836): histone deacetylase complex subunit SAP18 [K14324]
* 136984146: RNA-binding protein with serine-rich domain 1 [K14325]
* Upf1 (136969867): regulator of nonsense transcripts 1 [K14326; EC 5.6.2.5, 5.6.2.3]
* Upf2 (136976448): regulator of nonsense transcripts 2 [K14327]
* Upf3 (136983272): regulator of nonsense transcripts 3 [K14328]
* 136977222: importin subunit alpha-6/7 [K15042]
* Kap-alpha1 (136987308): importin subunit alpha-6/7 [K15042]
* 136979918: importin subunit alpha-1/8 [K15043]
* Tnpo-SR (136972356): transportin-3 [K15436]
* Cse1 (136970605): exportin-2 (importin alpha re-exporter) [K18423]
* Ranbp16 (136977781): exportin-7 [K18460]
* 136986160: ATP-dependent RNA helicase DDX19A-like [K18655; EC 5.6.2.7]
* 136986393: DEAD-box helicase Dbp80-like [K18655; EC 5.6.2.7]
* 136980285: mRNA export factor GLE1-like [K18723]
* Tnpo (136973775): transportin-1 [K18752]
* 136984799: importin-4 [K20221]
* Karybeta3 (136983247): importin-5 [K20222]
* msk (136976044): importin-7 [K20223]
* Ipo9 (136977427): importin-9 [K20224]
* 136983355: transmembrane protein 33-like [K20724]
* 136979006: LOW QUALITY PROTEIN: importin subunit alpha-3-like [K23583]
* 136985286: importin subunit alpha-3-like [K23583]
* 136989128: uncharacterized protein [K23583]
* Impbeta11 (136989356): importin-11 [K25201]
* ebo (136976051): exportin-6 [K25204]
